Nucleotide Salvage Pathway in Novosphingobium naphthalenivorans NBRC 102051
Subsystem of EMBL GEMs Novosphingobium naphthalenivorans NBRC 102051, a genome-scale metabolic model of Novosphingobium naphthalenivorans NBRC 102051. It holds 86 reactions and 62 genes.
The model file names no subsystems; reactions are grouped by the subsystem or pathway that their identifiers have in BiGG, VMH, KEGG or MetaCyc, so a group may be only a fragment of its pathway.

- Adenosine + H+ + H2O -> Inosine + Ammonium in the cytosol. Adenosine deaminase (EC 3.5.4.4), encoded by WP_067734810.1 or WP_067734831.1 or WP_067736680.1.
- H2O + Inosine -> Hypoxanthine + D-Ribose in the cytosol. Inosine hydrolase (EC 3.2.2.8), encoded by WP_067736702.1.
- H2O + Hypoxanthine + Nicotinamide adenine dinucleotide -> H+ + Nicotinamide adenine dinucleotide - reduced + Xanthine in the cytosol. Hypoxanthine dehydrogenase (EC 1.17.1.4), encoded by WP_067735041.1 or WP_067736789.1 or (WP_067734803.1 and WP_067734804.1).
- H2O + Nicotinamide adenine dinucleotide + Xanthine -> H+ + Nicotinamide adenine dinucleotide - reduced + Urate in the cytosol. Xanthine dehydrogenase (EC 1.17.1.4), encoded by WP_067735041.1 or WP_067736789.1 or (WP_067734803.1 and WP_067734804.1).
- 5-Phospho-alpha-D-ribose 1-diphosphate + Xanthine -> Diphosphate + Xanthosine 5'-phosphate in the cytosol. Xanthine phosphoribosyltransferase (EC 2.4.2.8), encoded by WP_067734808.1.
- Hypoxanthine + 5-Phospho-alpha-D-ribose 1-diphosphate -> IMP + Diphosphate in the cytosol. Hypoxanthine phosphoribosyltransferase (Hypoxanthine) (EC 2.4.2.8), encoded by WP_067734808.1.
- Deoxyinosine + Phosphate <-> 2-Deoxy-D-ribose 1-phosphate + Hypoxanthine in the cytosol. Purine-nucleoside phosphorylase (Deoxyinosine) (EC 2.4.2.4), no gene assigned.
- Deoxyuridine + Phosphate <-> 2-Deoxy-D-ribose 1-phosphate + Uracil in the cytosol. Deoxyuridine phosphorylase (EC 2.4.2.4), encoded by WP_013833482.1.
- Deoxyguanosine + Phosphate <-> 2-Deoxy-D-ribose 1-phosphate + Guanine in the cytosol. Purine-nucleoside phosphorylase (Deoxyguanosine) (EC 2.4.2.4), no gene assigned.
- Phosphate + Thymidine <-> 2-Deoxy-D-ribose 1-phosphate + Thymine in the cytosol. Thymidine phosphorylase (EC 2.4.2.4), encoded by WP_013833482.1.
- Guanine + H+ + H2O -> Ammonium + Xanthine in the cytosol. Guanine deaminase (EC 3.5.4.3), encoded by WP_067734806.1.
- Guanine + 5-Phospho-alpha-D-ribose 1-diphosphate -> GMP + Diphosphate in the cytosol. Guanine phosphoribosyltransferase (EC 2.4.2.8), encoded by WP_067734808.1.
- ATP + GMP <-> ADP + GDP in the cytosol. Guanylate kinase (GMP:ATP) (EC 2.7.4.8), encoded by WP_067733776.1.
- H+ + Nicotinamide adenine dinucleotide - reduced + O2 + Uracil -> Nicotinamide adenine dinucleotide + Ureidoacrylate peracid in the cytosol. Pyrimidine oxygenase, encoded by (WP_007015353.1 and WP_067734637.1) or (WP_067733816.1 and WP_067734637.1).
- H2O + Ureidoacrylate peracid -> Carbamate + H+ + Peroxyaminoacrylate in the cytosol. Peroxyureidoacrylate hydrolase (EC 3.5.1.110), encoded by WP_067733819.1.
- Carbamate + 2 H+ -> CO2 + Ammonium in the cytosol. Carbamate deaminase (EC 4.2.1.104), spontaneous (no gene).
- Nicotinamide adenine dinucleotide - reduced + Peroxyaminoacrylate -> 3-Aminoacrylate + H2O + Nicotinamide adenine dinucleotide in the cytosol. Peroxyaminoacrylate reductase, encoded by WP_067733818.1.
- 3-Aminoacrylate + H+ + H2O -> Malonate semialdehyde + Ammonium in the cytosol. 3-aminoacrylate hydrolase (EC 3.5.1.-), encoded by WP_067733817.1.
- AMP + ATP <-> 2 ADP in the cytosol. Adenylate kinase (EC 2.7.4.3), encoded by WP_067738602.1.
- AMP + GTP <-> ADP + GDP in the cytosol. Adentylate kinase (GTP) (EC 2.7.4.4), encoded by WP_067738602.1.
- ATP -> CAMP + Diphosphate in the cytosol. Adenylate cyclase (EC 4.6.1.1), encoded by WP_084384864.1.
- CAMP + H2O -> AMP + H+ in the cytosol. 3',5'-cyclic-nucleotide phosphodiesterase (EC 3.1.4.53), encoded by WP_067735551.1 or WP_067737288.1 or WP_067737879.1.
- Adenosine + ATP -> ADP + AMP + H+ in the cytosol. Adenosine kinase (EC 2.7.1.74), encoded by WP_067738602.1.
- ADPribose + H2O -> AMP + 2 H+ + Alpha-D-Ribose 5-phosphate in the cytosol. ADPribose diphosphatase (EC 3.6.1.13), encoded by WP_067736386.1 or WP_084385026.1 or WP_084385095.1.
- AMP + H2O -> Adenine + Alpha-D-Ribose 5-phosphate in the cytosol. AMP nucleosidase (EC 3.2.2.4), encoded by WP_067734742.1.
- Adenine + 5-Phospho-alpha-D-ribose 1-diphosphate -> AMP + Diphosphate in the cytosol. Adenine phosphoribosyltransferase (EC 2.4.2.8), encoded by WP_067733595.1.
- ATP + H+ + H2O -> ITP + Ammonium in the cytosol. ATP amine hydrolysis (spontaneous) (EC 3.5.4.18), spontaneous (no gene).
- AMP + ITP <-> ADP + IDP in the cytosol. Adentylate kinase (ITP), encoded by WP_067738602.1.
- H2O + ITP -> H+ + IMP + Diphosphate in the cytosol. Nucleoside triphosphate pyrophosphorylase (itp) (EC 3.6.1.8), encoded by WP_067731869.1.
- Cytosine + H+ + H2O -> Ammonium + Uracil in the cytosol. Cytosine deaminase (EC 3.5.4.1), encoded by WP_067732792.1 or WP_067735222.1.
- Cytidine + H+ + H2O -> Ammonium + Uridine in the cytosol. Cytidine deaminase (EC 3.5.4.5), encoded by WP_067737397.1.
- ATP + CMP <-> ADP + CDP in the cytosol. Cytidylate kinase (CMP) (EC 2.7.4.25), encoded by WP_067732810.1 or WP_067732856.1.
- ATP + CDP <-> ADP + CTP in the cytosol. Nucleoside-diphosphate kinase (ATP:CDP) (EC 2.7.4.6), encoded by WP_067736344.1.
- CTP + H2O -> CMP + H+ + Diphosphate in the cytosol. Nucleoside triphosphate pyrophosphorylase (ctp) (EC 3.6.1.8), encoded by WP_067731888.1 or WP_084385026.1.
- CDP + Reduced thioredoxin -> DCDP + H2O + Oxidized thioredoxin in the cytosol. Ribonucleoside-diphosphate reductase (CDP) (EC 1.17.4.1), encoded by WP_067736444.1.
- ATP + DCMP <-> ADP + DCDP in the cytosol. Cytidylate kinase (dCMP) (EC 2.7.4.25), encoded by WP_067732810.1 or WP_067732856.1.
- ATP + DCDP <-> ADP + DCTP in the cytosol. Nucleoside-diphosphate kinase (ATP:dCDP) (EC 2.7.4.6), encoded by WP_067736344.1.
- DCTP + H+ + H2O -> DUTP + Ammonium in the cytosol. DCTP deaminase (EC 3.5.4.13), encoded by WP_067738559.1.
- DUTP + H2O -> DUMP + H+ + Diphosphate in the cytosol. DUTP diphosphatase (EC 3.6.1.23), encoded by WP_067734683.1.
- DUMP + H2O -> Deoxyuridine + Phosphate in the cytosol. 5'-nucleotidase (dUMP) (EC 3.1.3.89), encoded by WP_067737405.1.
- ATP + Deoxyuridine -> ADP + DUMP + H+ in the cytosol. Deoxyuridine kinase (ATP:Deoxyuridine) (EC 2.7.1.21), encoded by WP_067739021.1 or WP_084384874.1.
- DUMP + 5,10-Methylenetetrahydrofolate -> 7,8-Dihydrofolate + DTMP in the cytosol. Thymidylate synthase (EC 2.1.1.45), encoded by WP_067734765.1.
- ATP + DTMP <-> ADP + DTDP in the cytosol. DTMP kinase (EC 2.7.4.9), encoded by WP_067735872.1.
- ATP + DTDP <-> ADP + DTTP in the cytosol. Nucleoside-diphosphate kinase (ATP:dTDP) (EC 2.7.4.6), encoded by WP_067736344.1.
- DTTP + H2O -> DTMP + H+ + Diphosphate in the cytosol. Nucleoside triphosphate pyrophosphorylase (dttp) (EC 3.6.1.19), encoded by WP_067731888.1.
- DTMP + H2O -> Phosphate + Thymidine in the cytosol. 5'-nucleotidase (dTMP) (EC 3.1.3.89), encoded by WP_067737405.1.
- ATP + Thymidine -> ADP + DTMP + H+ in the cytosol. Thymidine kinase (ATP:thymidine) (EC 2.7.1.21), encoded by WP_067739021.1 or WP_084384874.1.
- ATP + DUMP <-> ADP + DUDP in the cytosol. Uridylate kinase (dUMP) (EC 2.7.4.9), encoded by WP_067732810.1 or WP_067732856.1.
- ATP + DUDP <-> ADP + DUTP in the cytosol. Nucleoside-diphosphate kinase (ATP:dUDP) (EC 2.7.4.6), encoded by WP_067736344.1.
- DCTP + H2O -> DCMP + H+ + Diphosphate in the cytosol. Nucleoside triphosphate pyrophosphorylase (dctp) (EC 3.6.1.65), encoded by WP_067731888.1 or WP_084385026.1.
- Deoxyadenosine + H+ + H2O -> Deoxyinosine + Ammonium in the cytosol. Deoxyadenosine deaminase (EC 3.5.4.4), encoded by WP_067734810.1 or WP_067734831.1 or WP_067736680.1.
- Deoxycytidine + H+ + H2O -> Deoxyuridine + Ammonium in the cytosol. Deoxycytidine deaminase (EC 3.5.4.5), encoded by WP_067737397.1.
- 2 GTP -> 2 Diphosphate + Cyclic diguanosine monophosphate in the cytosol. Diguanylate cyclase, encoded by WP_067731894.1 or WP_067732273.1 or WP_067732446.1 or WP_067733309.1 or WP_067733406.1 or WP_067733990.1 or WP_067734698.1 or WP_067735551.1 or WP_067736427.1 or WP_067736960.1 or WP_067738615.1 or WP_067738864.1 or WP_084384694.1 or WP_084385025.1 or WP_084385046.1.
- GTP + H+ + H2O -> Ammonium + XTP in the cytosol. GTP amine hydrolysis (spontaneous), spontaneous (no gene).
- H2O + XTP -> H+ + Diphosphate + Xanthosine 5'-phosphate in the cytosol. Nucleoside triphosphate pyrophosphorylase (xtp) (EC 3.6.1.66), encoded by WP_067731869.1.
- GTP -> 3',5'-Cyclic GMP + Diphosphate in the cytosol. Guanylate cyclase (EC 4.6.1.2), encoded by WP_084384864.1.
- 3',5'-Cyclic GMP + H2O -> GMP + H+ in the cytosol. 3',5'-cyclic-nucleotide phosphodiesterase (EC 3.1.4.35), encoded by WP_067737288.1 or WP_067737879.1.
- H2O + 5-Phosphoguanylyl(3->5)guanosine -> 2 GMP + H+ in the cytosol. Linear diguanylate phosphodiesterase, no gene assigned.
- ATP + GDP <-> ADP + GTP in the cytosol. Nucleoside-diphosphate kinase (ATP:GDP) (EC 2.7.4.6), encoded by WP_067736344.1.
- ATP + UDP <-> ADP + UTP in the cytosol. Nucleoside-diphosphate kinase (ATP:UDP) (EC 2.7.4.6), encoded by WP_067736344.1.
- H2O + UTP -> H+ + Diphosphate + UMP in the cytosol. Nucleoside triphosphate pyrophosphorylase (utp) (EC 3.6.1.8), encoded by WP_067731888.1.
- H2O + UMP -> Phosphate + Uridine in the cytosol. 5'-nucleotidase (UMP) (EC 3.1.3.5), encoded by WP_067737405.1.
- ATP + UMP <-> ADP + UDP in the cytosol. UMP kinase (EC 2.7.4.4), encoded by WP_067732810.1 or WP_067732856.1.
- ATP + H+ + Nicotinate D-ribonucleotide <-> Deamino-NAD+ + Diphosphate in the cytosol. Nicotinate-nucleotide adenylyltransferase (EC 2.7.7.18), encoded by WP_067732233.1.
- H2O + Xanthosine 5'-phosphate -> Phosphate + Xanthosine in the periplasm. 5'-nucleotidase (XMP) (EC 3.1.3.5), encoded by WP_067732586.1.
- H2O + IMP -> Inosine + Phosphate in the periplasm. 5'-nucleotidase (IMP) (EC 3.1.3.5), encoded by WP_067732586.1.
- H2O + UMP -> Phosphate + Uridine in the periplasm. 5'-nucleotidase (UMP) (EC 3.1.3.5), encoded by WP_067732586.1.
- DCMP + H2O -> Deoxycytidine + Phosphate in the periplasm. 5'-nucleotidase (dCMP) (EC 3.1.3.89), encoded by WP_067732586.1.
- CMP + H2O -> Cytidine + Phosphate in the periplasm. 5'-nucleotidase (CMP) (EC 3.1.3.91), encoded by WP_067732586.1.
- DTMP + H2O -> Phosphate + Thymidine in the periplasm. 5'-nucleotidase (dTMP) (EC 3.1.3.89), encoded by WP_067732586.1.
- DAMP + H2O -> Deoxyadenosine + Phosphate in the periplasm. 5'-nucleotidase (dAMP) (EC 3.1.3.89), encoded by WP_067732586.1.
- AMP + H2O -> Adenosine + Phosphate in the periplasm. 5'-nucleotidase (AMP) (EC 3.1.3.5), encoded by WP_067732586.1.
- DGMP + H2O -> Deoxyguanosine + Phosphate in the periplasm. 5'-nucleotidase (dGMP) (EC 3.1.3.89), encoded by WP_067732586.1.
- GMP + H2O -> Guanosine + Phosphate in the periplasm. 5'-nucleotidase (GMP) (EC 3.1.3.5), encoded by WP_067732586.1.
- GTP + H2O -> GMP + H+ + Diphosphate in the cytosol. Nucleoside triphosphate pyrophosphorylase (gtp) (EC 3.6.1.8), encoded by WP_067731888.1.
- ATP + H2O -> AMP + H+ + Diphosphate in the cytosol. Nucleoside triphosphate pyrophosphorylase (atp) (EC 3.6.1.8), encoded by WP_067731888.1.
- ADP + Reduced thioredoxin -> DADP + H2O + Oxidized thioredoxin in the cytosol. Ribonucleoside-diphosphate reductase (ADP) (EC 1.17.4.1), encoded by WP_067736444.1.
- ATP + DAMP <-> ADP + DADP in the cytosol. Deoxyadenylate kinase (EC 2.7.4.3), encoded by WP_067737227.1 or WP_067738602.1.
- ATP + DADP <-> ADP + DATP in the cytosol. Nucleoside-diphosphate kinase (ATP:dADP) (EC 2.7.4.6), encoded by WP_067736344.1.
- DATP + H2O -> DAMP + H+ + Diphosphate in the cytosol. Nucleoside triphosphate pyrophosphorylase (datp) (EC 3.6.1.19), encoded by WP_067731888.1.
- GDP + Reduced thioredoxin -> DGDP + H2O + Oxidized thioredoxin in the cytosol. Ribonucleoside-diphosphate reductase (GDP) (EC 1.17.4.1), encoded by WP_067736444.1.
- ATP + DGMP <-> ADP + DGDP in the cytosol. Deoxyguanylate kinase (dGMP:ATP) (EC 2.7.4.8), encoded by WP_067733776.1.
- ATP + DGDP <-> ADP + DGTP in the cytosol. Nucleoside-diphosphate kinase (ATP:dGDP) (EC 2.7.4.6), encoded by WP_067736344.1.
- DGTP + H2O -> DGMP + H+ + Diphosphate in the cytosol. Nucleoside triphosphate pyrophosphorylase (dgtp) (EC 3.6.1.19), encoded by WP_067731888.1.
- DGTP + H2O -> Deoxyguanosine + Inorganic triphosphate in the cytosol. Nucleoside triphosphate tripolyhydrolase (EC 3.1.5.1), encoded by WP_067735405.1.
- Reduced thioredoxin + UDP -> DUDP + H2O + Oxidized thioredoxin in the cytosol. Ribonucleoside-diphosphate reductase (UDP) (EC 1.17.4.1), encoded by WP_067736444.1.